Gemmobacter-aquarius (paromita98/RECONSTRUCTION-OF-GENOME-SCALE-METABOLIC-MODEL): UDP-N-acetyl-D-glucosamine biosynthesis I
Organism: Paragemmobacter aquarius
9 reactions and 3 genes.

1. D-glucose-6-phosphate aldose-ketose-isomerase, EC 5.3.1.9
   D-glucose-6-phosphate ⇌ D-fructose-6-phosphate  (cytosol)
   Genes: NZ_CP028918_1_1829384_1827819
   KEGG R00771; MetaNetX MNXR106678

2. L-glutamine:D-fructose-6-phosphate isomerase (deaminating), EC 2.6.1.16, 5.3.1.19
   L-Glutamine + D-fructose-6-phosphate ⇌ L-Glutamate + D-Glucosamine phosphate  (cytosol)
   Genes: NZ_CP028918_1_1189724_1187910
   KEGG R00768; MetaNetX MNXR106675

3. L-glutamine:D-fructose-6-phosphate isomerase (deaminating), EC 2.6.1.16, 5.3.1.19
   L-Glutamine + 6-O-phosphonato-beta-D-fructofuranose ⇌ L-Glutamate + D-Glucosamine phosphate  (cytosol)
   Genes: NZ_CP028918_1_1189724_1187910

4. D-Glucosamine 1-phosphate 1,6-phosphomutase, EC 5.4.2.10
   D-Glucosamine1-phosphate ⇌ D-Glucosamine phosphate  (cytosol)
   KEGG R02060; MetaNetX MNXR102526

5. beta-D-Glucose 6-phosphate ketol-isomerase, EC 5.3.1.9
   beta-D-Glucose 6-phosphate ⇌ D-fructose-6-phosphate  (cytosol)
   Genes: NZ_CP028918_1_1829384_1827819

6. alpha-D-Glucose 6-phosphate ketol-isomerase, EC 5.3.1.9
   D-glucose-6-phosphate ⇌ beta-D-Glucose 6-phosphate  (cytosol)
   Genes: NZ_CP028918_1_1829384_1827819

7. Acetyl-CoA:D-glucosamine-1-phosphate N-acetyltransferase, EC 2.3.1.157
   Acetyl-CoA + D-Glucosamine1-phosphate → H+ + CoA + N-Acetyl-D-glucosamine1-phosphate  (cytosol)
   Genes: NZ_CP028918_1_1191080_1189728

8. UTP:N-acetyl-alpha-D-glucosamine-1-phosphate uridylyltransferase, EC 2.7.7.23
   UTP + N-Acetyl-D-glucosamine1-phosphate ⇌ PPi + UDP-N-acetylglucosamine  (cytosol)
   Genes: NZ_CP028918_1_1191080_1189728

9. alpha-D-Glucose 6-phosphate ketol-isomerase, EC 5.3.1.9
   6-O-phosphonato-alpha-D-glucopyranose ⇌ 6-O-phosphonato-beta-D-fructofuranose  (cytosol)
   Genes: NZ_CP028918_1_1829384_1827819